1217713.3 (emmamglass/ProbioticsAndWomensHealth): Folate biosynthesis
Organism: Acinetobacter proteolyticus
16 reactions and 19 genes.
The model file names no subsystems; reactions are grouped by the subsystem or pathway that their identifiers have in BiGG, VMH, KEGG or MetaCyc, so a group may be only a fragment of its pathway.
Gene identifiers with a prefix, such as ads:FPL17_10945, appear to be sequence matches in KEGG and can belong to other species.

1. Aminodeoxychorismate Synthase, EC 2.6.1.85
   Chorismate + L-Glutamine ⇌ ADC + L-Glutamate  (cytosol)
   Genes: ads:FPL17_10945 or rha:RHA1_ro06665

2. 7,8-dihydrofolate synthetase, EC 6.3.2.12, 6.3.2.17
   Dihydropteroate + ATP + L-Glutamate → Dihydrofolate + ADP + Phosphate + H+  (cytosol)
   Genes: ads:FPL17_17835

3. Aminodeoxychorismate Lyase, EC 4.1.3.38
   ADC → Pyruvate + H+ + ABEE  (cytosol)
   Genes: ads:FPL17_08155

4. (2-amino-4-hydroxy-7,8-dihydropteridin-6-yl)methyl-diphosphate:4-aminobenzoate 2-amino-4-hydroxydihydropteridine-6-methenyltransferase, EC 2.5.1.15
   ABEE + 2-Amino-4-hydroxy-6-hydroxymethyl-7-8-dihydropteridinediphosphate → PPi + Dihydropteroate  (cytosol)
   Genes: ads:FPL17_00095

5. 2-Amino-4-hydroxy-6-hydroxymethyl-7,8-dihydropteridine:4-, EC 2.5.1.15
   6-hydroxymethyl dihydropterin + ABEE ⇌ H2O + Dihydropteroate  (cytosol)
   Genes: ads:FPL17_00095

6. Gtp 8,9-Hydrolase, EC 3.5.4.16
   H2O + GTP → Formamidopyrimidine nucleoside triphosphate + H+  (cytosol)
   Genes: ahl:AHTJS_06145 or ads:FPL17_01140 or ruk:A4V00_00365

7. Formamidopyrimidine Nucleoside Triphosphate Amidohydrolase, EC 3.5.4.16
   H2O + Formamidopyrimidine nucleoside triphosphate ⇌ 2,5-Diaminopyrimidine nucleoside triphosphate + Formate + H+  (cytosol)
   Genes: ahl:AHTJS_06145 or ads:FPL17_01140 or ruk:A4V00_00365

8. 2,5-Diaminopyrimidine Nucleoside Triphosphate Mutase, EC 3.5.4.16
   2,5-Diaminopyrimidine nucleoside triphosphate ⇌ 2,5-Diamino-6-(5'-triphosphoryl-3',4'-trihydroxy-2'-oxopentyl)- amino-4-oxopyrimidine  (cytosol)
   Genes: ahl:AHTJS_06145 or ads:FPL17_01140 or ruk:A4V00_00365

9. 2-Amino-4-Hydroxy-6-(Erythro-1,2,3-Trihydroxypropyl) Dihydropteridine Triphosphate Hydrolase, EC 3.5.4.16
   2,5-Diamino-6-(5'-triphosphoryl-3',4'-trihydroxy-2'-oxopentyl)- amino-4-oxopyrimidine → H2O + 7,8-Dihydroneopterin 3'-triphosphate  (cytosol)
   Genes: ahl:AHTJS_06145 or ads:FPL17_01140 or ruk:A4V00_00365

10. 2-Amino-4-Hydroxy-6-(Erythro-1,2,3-Trihydroxypropyl) Dihydropteridine Triphosphate Lyase, EC 4.2.3.12
   7,8-Dihydroneopterin 3'-triphosphate ⇌ Triphosphate + 6-Pyruvoyltetrahydropterin  (cytosol)
   Genes: ads:FPL17_04255

11. 7,8-Dihydroneopterin 3'-Triphosphate Acetaldehyde-Lyase (6-Carboxy-5,6,7,8-Tetrahydropterin And Triphosphate-Forming), EC 4.1.2.50
   H2O + 7,8-Dihydroneopterin 3'-triphosphate ⇌ 2-amino-4-oxo-3,4,5,6,7,8-hexahydropteridine-6-carboxylate + Acetaldehyde + H+ + Triphosphate  (cytosol)
   Genes: ads:FPL17_04255

12. 2-Amino-4-Hydroxy-6-(Erythro-1,2,3-Trihydroxypropyl) Dihydropteridine Triphosphate Phosphohydrolase (Alkaline Optimum), EC 3.1.3.1
   3 H2O + 7,8-Dihydroneopterin 3'-triphosphate → Dihydroneopterin + 3 Phosphate + 2 H+  (cytosol)
   Genes: ads:FPL17_16790 or llm:llmg_1854 or ads:FPL17_16785 or ads:FPL17_00365 or cgd:CR3_3608

13. Dihydroneopterin Aldolase, EC 4.1.2.25
   Dihydroneopterin ⇌ Glycolaldehyde + 6-hydroxymethyl dihydropterin  (cytosol)
   Genes: ads:FPL17_03520

14. 2-amino-4-hydroxy-6-hydroxymethyldihydropteridine diphosphokinase, EC 2.7.6.3
   ATP + 6-hydroxymethyl dihydropterin ⇌ AMP + 2 H+ + 2-Amino-4-hydroxy-6-hydroxymethyl-7-8-dihydropteridinediphosphate  (cytosol)
   Genes: ads:FPL17_03525 or ads:FPL17_11235

15. 7-carboxy-7-carbaguanine:ammonia ligase (ADP-forming), EC 6.3.4.20
   2-amino-4-oxo-4,7-dihydro-3H-pyrrolo[2,3-d]pyrimidine-5-carboxylate + ATP + NH3 → 7-Cyano-7-deazaguanine + H2O + ADP + Phosphate + H+  (cytosol)
   Genes: ads:FPL17_08205

16. Molybdenum Cofactor Biosynthesis Protein 1, EC 4.1.99.18
   H2O + GTP → 8-amino-2,12,12-trihydroxy-4,4a,5a,6,9,10,11,11a,12,12a-decahydro-[1,3,2]dioxaphosphinino[4',5':5,6]pyrano[3,2-g]pteridine 2-oxide + PPi + H+  (cytosol)
   Genes: ads:FPL17_06205